Glycine, serine and threonine metabolism - Coraliomargarita akajimensis
KEGG pathway caa00260
Organism: Coraliomargarita akajimensis (Prokaryotes > Bacteria > Verrucomicrobiota > Coraliomargarita)
Projected from a reference pathway through KEGG orthologs, so not all of it need apply to this organism.
Class: Metabolism > Amino acid metabolism

[Threonine biosynthesis, aspartate => homoserine => threonine (module M00018, complete in this genome)]
1. L-Aspartate => 4-Phospho-L-aspartate. ATP + L-Aspartate <=> ADP + 4-Phospho-L-aspartate (R00480, EC 2.7.2.4). Catalysed by aspartate kinase: Caka_2605.
2. 4-Phospho-L-aspartate => L-Aspartate 4-semialdehyde. L-Aspartate 4-semialdehyde + Orthophosphate + NADP+ <=> 4-Phospho-L-aspartate + NADPH + H+ (R02291, EC 1.2.1.11). Catalysed by aspartate-semialdehyde dehydrogenase: Caka_0880.
3. L-Aspartate 4-semialdehyde <=> L-Homoserine. L-Homoserine + NAD+ <=> L-Aspartate 4-semialdehyde + NADH + H+ (R01773, EC 1.1.1.3). Catalysed by homoserine dehydrogenase: Caka_2602. Alternatively: L-Homoserine + NADP+ <=> L-Aspartate 4-semialdehyde + NADPH + H+ (R01775, EC 1.1.1.3). Catalysed by homoserine dehydrogenase: Caka_2602.
4. L-Homoserine => O-Phospho-L-homoserine. ATP + L-Homoserine <=> ADP + O-Phospho-L-homoserine (R01771, EC 2.7.1.39). Catalysed by homoserine kinase: Caka_0169; phosphoserine / homoserine phosphotransferase: Caka_1882.
5. O-Phospho-L-homoserine => L-Threonine. O-Phospho-L-homoserine + H2O <=> L-Threonine + Orthophosphate (R01466, EC 4.2.3.1). Catalysed by threonine synthase: Caka_2607.

[Serine biosynthesis, glycerate-3P => serine (module M00020, complete in this genome)]
1. 3-Phospho-D-glycerate <=> 3-Phosphonooxypyruvate. 3-Phospho-D-glycerate + NAD+ <=> 3-Phosphonooxypyruvate + NADH + H+ (R01513, EC 1.1.1.95). Catalysed by D-3-phosphoglycerate dehydrogenase / 2-oxoglutarate reductase: Caka_2599, Caka_2859.
2. 3-Phosphonooxypyruvate <=> O-Phospho-L-serine. O-Phospho-L-serine + 2-Oxoglutarate <=> 3-Phosphonooxypyruvate + L-Glutamate (R04173, EC 2.6.1.52). Catalysed by phosphoserine aminotransferase: Caka_0904.
3. O-Phospho-L-serine => L-Serine. O-Phospho-L-serine + H2O <=> L-Serine + Orthophosphate (R00582, EC 3.1.3.3). Catalysed by phosphoserine / homoserine phosphotransferase: Caka_1882.

[Glycine cleavage system (module M00621, complete in this genome)]
1. Glycine + Lipoylprotein <=> [Protein]-S8-aminomethyldihydrolipoyllysine + CO2 (R03425, EC 1.4.4.2). Catalysed by glycine cleavage system P protein (glycine dehydrogenase): Caka_1844.
2. [Protein]-S8-aminomethyldihydrolipoyllysine + Tetrahydrofolate <=> Dihydrolipoylprotein + 5,10-Methylenetetrahydrofolate + Ammonia (R04125, EC 2.1.2.10). Catalysed by glycine cleavage system T protein (aminomethyltransferase): Caka_1845.
3. Dihydrolipoylprotein => Lipoylprotein. Dihydrolipoylprotein + NAD+ <=> Lipoylprotein + NADH + H+ (R03815, EC 1.8.1.4). Catalysed by dihydrolipoyl dehydrogenase: Caka_1093, Caka_2455.
4. From the substrate of step 2: Glycine + Tetrahydrofolate => Ammonia + 5,10-Methylenetetrahydrofolate. Glycine + Tetrahydrofolate + NAD+ <=> 5,10-Methylenetetrahydrofolate + Ammonia + CO2 + NADH + H+ (R01221, EC 1.4.1.27). Catalysed by glycine cleavage system P protein (glycine dehydrogenase): Caka_1844; dihydrolipoyl dehydrogenase: Caka_1093, Caka_2455; glycine cleavage system T protein (aminomethyltransferase): Caka_1845; glycine cleavage system H protein: Caka_1535.

[Further reactions]
  Glycine <=> L-Serine. 5,10-Methylenetetrahydrofolate + Glycine + H2O <=> Tetrahydrofolate + L-Serine (R00945, EC 2.1.2.1). Catalysed by glycine hydroxymethyltransferase: Caka_2407.
  L-Serine => Pyruvate. L-Serine <=> Pyruvate + Ammonia (R00220, EC 4.3.1.19). Catalysed by threonine dehydratase: Caka_2756.
  L-Threonine => 2-Oxobutanoate. L-Threonine <=> 2-Oxobutanoate + Ammonia (R00996, EC 4.3.1.19). Catalysed by threonine dehydratase: Caka_2756.
  L-Serine => Phosphatidylserine. CDP-diacylglycerol + L-Serine <=> CMP + Phosphatidylserine (R01800, EC 2.7.8.8). Catalysed by CDP-diacylglycerol---serine O-phosphatidyltransferase: Caka_2083.
  L-Serine => L-Tryptophan. L-Serine + Indoleglycerol phosphate <=> L-Tryptophan + D-Glyceraldehyde 3-phosphate + H2O (R02722, EC 4.2.1.20). Catalysed by tryptophan synthase alpha chain: Caka_1511; tryptophan synthase beta chain: Caka_0902, Caka_1857.
  D-Glycerate => 2-Phospho-D-glycerate. D-Glycerate + ATP <=> 2-Phospho-D-glycerate + ADP (R08572, EC 2.7.1.165). Catalysed by glycerate 2-kinase: Caka_1733.
  2-Phospho-D-glycerate <=> 3-Phospho-D-glycerate (R01518, EC 5.4.2.12). Catalysed by 2,3-bisphosphoglycerate-independent phosphoglycerate mutase: Caka_0908.

[Modules complete in this genome]
  Serine biosynthesis, glycerate-3P => serine (M00020)
  Threonine biosynthesis, aspartate => homoserine => threonine (M00018)
  Glycine cleavage system (M00621)
